A KEGG organism pathway
Organism: Mogibacterium diversum (Prokaryotes > Bacteria > Clostridia > Mogibacterium)
Projected from a reference pathway through KEGG orthologs, so not all of it need apply to this organism.

Reactions:
L-Aspartate => 4-Phospho-L-aspartate. ATP + L-Aspartate <=> ADP + 4-Phospho-L-aspartate (R00480, EC 2.7.2.4). Catalysed by aspartate kinase: C5Q96_00630.
(2S,4S)-4-Hydroxy-2,3,4,5-tetrahydrodipicolinate => 2,3,4,5-Tetrahydrodipicolinate. 2,3,4,5-Tetrahydrodipicolinate + NAD+ + H2O <=> (2S,4S)-4-Hydroxy-2,3,4,5-tetrahydrodipicolinate + NADH + H+ (R04198, EC 1.17.1.8). Catalysed by 4-hydroxy-tetrahydrodipicolinate reductase: C5Q96_01510.
(2S,4S)-4-Hydroxy-2,3,4,5-tetrahydrodipicolinate => 2,3,4,5-Tetrahydrodipicolinate. 2,3,4,5-Tetrahydrodipicolinate + NADP+ + H2O <=> (2S,4S)-4-Hydroxy-2,3,4,5-tetrahydrodipicolinate + NADPH + H+ (R04199, EC 1.17.1.8). Catalysed by 4-hydroxy-tetrahydrodipicolinate reductase: C5Q96_01510.
(S)-4-Hydroxymandelate => 4-Hydroxyphenylglyoxylate. (S)-4-Hydroxymandelate + Oxygen <=> 4-Hydroxyphenylglyoxylate + Hydrogen peroxide (R06633, EC 1.1.3.46). Catalysed by 4-hydroxymandelate oxidase: C5Q96_08410.

Other genes on the map:
C5Q96_00625: aspartate-semialdehyde dehydrogenase [K00133; EC 1.2.1.11]

Name of this pathway: Monobactam biosynthesis - Mogibacterium diversum
KEGG pathway mdv00261
Class: Metabolism > Biosynthesis of other secondary metabolites

Monobactams are beta-lactam antibiotics containing a monocyclic beta-lactam nucleus, which is structurally different from penicillin and cephalosporin core structures with another fused ring. This diagram shows biosynthesis of nocardicin A, a naturally occurring monobactam, via the pentapeptide formed by condensation of L-4-hydroxyphenylglycine (L-pHPG), L-arginine and L-serine. Other naturally occurring monobactams are also shown but the biosynthetic pathway is not yet fully characterized. Sulfazecin and other 3-aminomonobactamic acid derivatives are derived from serine or threonine, and tabtoxinine-beta-lactam is a phytotoxin. Aztreonam, a synthetic monobactam originally isolated as SQ 26,180 from Chromobacterium violaceum, is the first clinically used monobactam.
